Pyrimidine metabolism - Candidatus Megaera endosymbiont of Mesostigma viride
KEGG pathway menm00240
Organism: Candidatus Megaera endosymbiont of Mesostigma viride (Prokaryotes > Bacteria > Alphaproteobacteria > Megaera)
Projected from a reference pathway through KEGG orthologs, so not all of it need apply to this organism.
Class: Metabolism > Nucleotide metabolism

Pyrimidine deoxyribonucleotide biosynthesis, UDP => dTTP (module M00938, complete in this genome)
(1) UDP => dUDP. dUDP + Thioredoxin disulfide + H2O <=> Thioredoxin + UDP (R02018, EC 1.17.4.1). Catalysed by ribonucleoside-diphosphate reductase alpha chain: LF888_03865; ribonucleoside-diphosphate reductase beta chain: LF888_03860.
(2) dUDP <=> dUTP. ATP + dUDP <=> ADP + dUTP (R02331, EC 2.7.4.6). Catalysed by nucleoside-diphosphate kinase: ndk (LF888_05020).
(3) dUTP => dUMP. dUTP + H2O <=> dUMP + Diphosphate (R02100, EC 3.6.1.23). Catalysed by dUTP diphosphatase: dut (LF888_03035).
(4) dUMP => dTMP. 5,10-Methylenetetrahydrofolate + dUMP + NADPH + H+ <=> Tetrahydrofolate + dTMP + NADP+ (R06613, EC 2.1.1.148). Catalysed by thymidylate synthase (FAD): thyX (LF888_01385).
(5) dTMP => dTDP. ATP + dTMP <=> ADP + dTDP (R02094, EC 2.7.4.9). Catalysed by dTMP kinase: tmk (LF888_02145).
(6) dTDP <=> dTTP. ATP + dTDP <=> ADP + dTTP (R02093, EC 2.7.4.6). Catalysed by nucleoside-diphosphate kinase: ndk.

Deoxyribonucleotide biosynthesis, ADP/GDP/CDP/UDP => dATP/dGTP/dCTP/dUTP (module M00053, complete in this genome)
(1) ADP => dADP. dADP + Thioredoxin disulfide + H2O <=> Thioredoxin + ADP (R02017, EC 1.17.4.1). Catalysed by ribonucleoside-diphosphate reductase alpha chain: LF888_03865; ribonucleoside-diphosphate reductase beta chain: LF888_03860.
(2) dADP => dATP. ATP + dADP <=> ADP + dATP (R01137, EC 2.7.4.6). Catalysed by nucleoside-diphosphate kinase: ndk.
(3) New starting compound: GDP => dGDP. dGDP + Thioredoxin disulfide + H2O <=> GDP + Thioredoxin (R02019, EC 1.17.4.1). Catalysed by ribonucleoside-diphosphate reductase alpha chain: LF888_03865; ribonucleoside-diphosphate reductase beta chain: LF888_03860.
(4) dGDP => dGTP. ATP + dGDP <=> ADP + dGTP (R01857, EC 2.7.4.6). Catalysed by nucleoside-diphosphate kinase: ndk.
(5) New starting compound: CDP => dCDP. dCDP + Thioredoxin disulfide + H2O <=> Thioredoxin + CDP (R02024, EC 1.17.4.1). Catalysed by ribonucleoside-diphosphate reductase alpha chain: LF888_03865; ribonucleoside-diphosphate reductase beta chain: LF888_03860.
(6) dCDP <=> dCTP. ATP + dCDP <=> ADP + dCTP (R02326, EC 2.7.4.6). Catalysed by nucleoside-diphosphate kinase: ndk.
(7) New starting compound: UDP => dUDP. Reaction R02018 (LF888_03865, LF888_03860), as in step 1 of module M00938.
(8) dUDP <=> dUTP. Reaction R02331 (ndk), as in step 2 of module M00938.

Pyrimidine ribonucleotide biosynthesis, UMP => UDP/UTP,CDP/CTP (module M00052, partly present)
(1) UMP <=> UDP. ATP + UMP <=> ADP + UDP (R00158, EC 2.7.4.22). Catalysed by uridylate kinase: pyrH (LF888_06220).
(2) UDP <=> UTP. ATP + UDP <=> ADP + UTP (R00156, EC 2.7.4.6). Catalysed by nucleoside-diphosphate kinase: ndk.
(3) UTP => CTP. Reaction R00571 or R00573. No gene is listed for this step.
(4) CTP <=> CDP. ATP + CDP <=> ADP + CTP (R00570, EC 2.7.4.6). Catalysed by nucleoside-diphosphate kinase: ndk.

Further reactions
* 3-Oxopropanoate => 3-Hydroxypropanoate. 3-Hydroxypropanoate + NADP+ <=> 3-Oxopropanoate + NADPH + H+ (R09289, EC 1.1.1.-). Catalysed by 3-hydroxypropanoate dehydrogenase: LF888_04785.
* dUMP => dUDP. ATP + dUMP <=> ADP + dUDP (R02098, EC 2.7.4.9). Catalysed by dTMP kinase: tmk.
* UTP => dUTP. UTP + Formate <=> dUTP + CO2 + H2O (R11635, EC 1.1.98.6). Catalysed by ribonucleoside-triphosphate reductase (formate): LF888_00015.
* CMP <=> CDP. ATP + CMP <=> ADP + CDP (R00512, EC 2.7.4.25). Catalysed by CMP/dCMP kinase: cmk (LF888_01820).
* dCMP <=> dCDP. ATP + dCMP <=> ADP + dCDP (R01665, EC 2.7.4.25). Catalysed by CMP/dCMP kinase: cmk.
* 2'-Deoxy-5-hydroxymethylcytidine-5'-diphosphate => 2'-Deoxy-5-hydroxymethylcytidine-5'-triphosphate. 2'-Deoxy-5-hydroxymethylcytidine-5'-diphosphate + ATP <=> 2'-Deoxy-5-hydroxymethylcytidine-5'-triphosphate + ADP (R00139, EC 2.7.4.6). Catalysed by nucleoside-diphosphate kinase: ndk.
* dCTP => dUTP. dCTP + H2O <=> dUTP + Ammonia (R02325, EC 3.5.4.13). Catalysed by dCTP deaminase: dcd (LF888_02995).
* CTP => dCTP. CTP + Formate <=> dCTP + CO2 + H2O (R11636, EC 1.1.98.6). Catalysed by ribonucleoside-triphosphate reductase (formate): LF888_00015.

Modules complete in this genome
* Deoxyribonucleotide biosynthesis, ADP/GDP/CDP/UDP => dATP/dGTP/dCTP/dUTP (M00053)
* Pyrimidine deoxyribonucleotide biosynthesis, UDP => dTTP (M00938)
